Phospholipid metabolism in Legionella drozanskii LLAP-1

Class: Lipid metabolism. Proteins placed by automatic annotation (unreviewed entries).

Member: acyl phosphate:glycerol-3-phosphate acyltransferase (EC 2.3.1.275). Genes: plsY (Ldro_2487, A0A0W0SRX9)
  an acyl phosphate + sn-glycerol 3-phosphate = a 1-acyl-sn-glycero-3-phosphate + phosphate [RHEA:34075]
Member: phosphate acyltransferase (EC 2.3.1.274). Genes: plsX (Ldro_0288, A0A0W0TCD5)
  a fatty acyl-[ACP] + phosphate = an acyl phosphate + holo-[ACP] [RHEA:42292]
